A KEGG organism pathway
Organism: Micromonospora terminaliae (Prokaryotes > Bacteria > Actinomycetota > Micromonospora)
Genes are placed on KEGG's reference pathway by orthology. The organism may not use every step.

Reactions:
  L-Tyrosine => L-Tyrosyl-tRNA(Tyr). ATP + L-Tyrosine + tRNA(Tyr) <=> AMP + Diphosphate + L-Tyrosyl-tRNA(Tyr) (R02918, EC 6.1.1.1). Catalysed by tyrosyl-tRNA synthetase: GCE86_05615.
  L-Alanine => L-Alanyl-tRNA. ATP + L-Alanine + tRNA(Ala) <=> AMP + Diphosphate + L-Alanyl-tRNA (R03038, EC 6.1.1.7). Catalysed by alanyl-tRNA synthetase: alaS (GCE86_05055).
  L-Arginine => L-Arginyl-tRNA(Arg). ATP + L-Arginine + tRNA(Arg) <=> AMP + Diphosphate + L-Arginyl-tRNA(Arg) (R03646, EC 6.1.1.19). Catalysed by arginyl-tRNA synthetase: GCE86_20410, argS (GCE86_24625).
  L-Aspartate => L-Aspartyl-tRNA(Asn). ATP + L-Aspartate + tRNA(Asn) <=> AMP + Diphosphate + L-Aspartyl-tRNA(Asn) (R03647, EC 6.1.1.23). Catalysed by nondiscriminating aspartyl-tRNA synthetase: aspS (GCE86_17415).
  L-Asparaginyl-tRNA(Asn) => L-Aspartyl-tRNA(Asn). L-Asparaginyl-tRNA(Asn) + L-Glutamate + Orthophosphate + ADP <=> L-Aspartyl-tRNA(Asn) + L-Glutamine + ATP + H2O (R04212, EC 6.3.5.6). Catalysed by aspartyl-tRNA(Asn)/glutamyl-tRNA(Gln) amidotransferase subunit A: gatA (GCE86_00530); aspartyl-tRNA(Asn)/glutamyl-tRNA(Gln) amidotransferase subunit B: gatB (GCE86_00535); aspartyl-tRNA(Asn)/glutamyl-tRNA(Gln) amidotransferase subunit C: gatC (GCE86_00525).
  L-Cysteine => L-Cysteinyl-tRNA(Cys). ATP + L-Cysteine + tRNA(Cys) <=> AMP + Diphosphate + L-Cysteinyl-tRNA(Cys) (R03650, EC 6.1.1.16). Catalysed by cysteinyl-tRNA synthetase: GCE86_23660.
  Glutaminyl-tRNA => L-Glutamyl-tRNA(Gln). Glutaminyl-tRNA + L-Glutamate + Orthophosphate + ADP <=> L-Glutamyl-tRNA(Gln) + L-Glutamine + ATP + H2O (R03905, EC 6.3.5.7). Catalysed by aspartyl-tRNA(Asn)/glutamyl-tRNA(Gln) amidotransferase subunit A: gatA; aspartyl-tRNA(Asn)/glutamyl-tRNA(Gln) amidotransferase subunit B: gatB; aspartyl-tRNA(Asn)/glutamyl-tRNA(Gln) amidotransferase subunit C: gatC.
  Glycine => Glycyl-tRNA(Gly). ATP + Glycine + tRNA(Gly) <=> AMP + Diphosphate + Glycyl-tRNA(Gly) (R03654, EC 6.1.1.14). Catalysed by glycyl-tRNA synthetase: GCE86_18680.
  L-Histidine => L-Histidyl-tRNA(His). ATP + L-Histidine + tRNA(His) <=> AMP + Diphosphate + L-Histidyl-tRNA(His) (R03655, EC 6.1.1.21). Catalysed by histidyl-tRNA synthetase: GCE86_04955.
  L-Isoleucine => L-Isoleucyl-tRNA(Ile). ATP + L-Isoleucine + tRNA(Ile) <=> AMP + Diphosphate + L-Isoleucyl-tRNA(Ile) (R03656, EC 6.1.1.5). Catalysed by isoleucyl-tRNA synthetase: GCE86_19155.
  L-Leucine => L-Leucyl-tRNA. ATP + L-Leucine + tRNA(Leu) <=> AMP + Diphosphate + L-Leucyl-tRNA (R03657, EC 6.1.1.4). Catalysed by leucyl-tRNA synthetase: GCE86_16760.
  L-Lysine => L-Lysyl-tRNA. ATP + L-Lysine + tRNA(Lys) <=> AMP + Diphosphate + L-Lysyl-tRNA (R03658, EC 6.1.1.6). Catalysed by lysyl-tRNA synthetase, class II: lysX (GCE86_09830), lysS (GCE86_23870).
  L-Methionine => L-Methionyl-tRNA. ATP + L-Methionine + tRNA(Met) <=> AMP + Diphosphate + L-Methionyl-tRNA (R03659, EC 6.1.1.10). Catalysed by methionyl-tRNA synthetase: GCE86_29160.
  L-Methionyl-tRNA + 10-Formyltetrahydrofolate <=> Tetrahydrofolate + N-Formylmethionyl-tRNA (R03940, EC 2.1.2.9). Catalysed by methionyl-tRNA formyltransferase: GCE86_05205.
  L-Phenylalanine => L-Phenylalanyl-tRNA(Phe). ATP + L-Phenylalanine + tRNA(Phe) <=> AMP + Diphosphate + L-Phenylalanyl-tRNA(Phe) (R03660, EC 6.1.1.20). Catalysed by phenylalanyl-tRNA synthetase alpha chain: pheS (GCE86_05305); phenylalanyl-tRNA synthetase beta chain: GCE86_05310.
  L-Proline => L-Prolyl-tRNA(Pro). ATP + L-Proline + tRNA(Pro) <=> AMP + Diphosphate + L-Prolyl-tRNA(Pro) (R03661, EC 6.1.1.15). Catalysed by prolyl-tRNA synthetase: GCE86_01080, GCE86_25780.
  L-Serine => L-Seryl-tRNA(Ser). ATP + L-Serine + tRNA(Ser) <=> AMP + Diphosphate + L-Seryl-tRNA(Ser) (R03662, EC 6.1.1.11). Catalysed by seryl-tRNA synthetase: serS (GCE86_18215).
  L-Threonine => L-Threonyl-tRNA(Thr). ATP + L-Threonine + tRNA(Thr) <=> AMP + Diphosphate + L-Threonyl-tRNA(Thr) (R03663, EC 6.1.1.3). Catalysed by threonyl-tRNA synthetase: GCE86_04695, thrS (GCE86_29595).
  L-Tryptophan => L-Tryptophanyl-tRNA(Trp). ATP + L-Tryptophan + tRNA(Trp) <=> AMP + Diphosphate + L-Tryptophanyl-tRNA(Trp) (R03664, EC 6.1.1.2). Catalysed by tryptophanyl-tRNA synthetase: trpS (GCE86_24620), trpS (GCE86_29280).
  L-Valine => L-Valyl-tRNA(Val). ATP + L-Valine + tRNA(Val) <=> AMP + Diphosphate + L-Valyl-tRNA(Val) (R03665, EC 6.1.1.9). Catalysed by valyl-tRNA synthetase: GCE86_19195, valS (GCE86_21415).
  L-Aspartate => L-Aspartyl-tRNA(Asp). tRNA(Asp) + L-Aspartate + ATP <=> L-Aspartyl-tRNA(Asp) + Diphosphate + AMP (R05577, EC 6.1.1.12, 6.1.1.23). Catalysed by aspartyl-tRNA synthetase: aspS (GCE86_04985); nondiscriminating aspartyl-tRNA synthetase: aspS.
  L-Glutamate => L-Glutamyl-tRNA(Glu). tRNA(Glu) + L-Glutamate + ATP <=> L-Glutamyl-tRNA(Glu) + Diphosphate + AMP (R05578, EC 6.1.1.17). Catalysed by glutamyl-tRNA synthetase: GCE86_17990.
  L-Serine => L-Seryl-tRNA(Sec). ATP + L-Serine + tRNA(Sec) <=> AMP + Diphosphate + L-Seryl-tRNA(Sec) (R08218, EC 6.1.1.11). Catalysed by seryl-tRNA synthetase: serS.
  L-Seryl-tRNA(Sec) => L-Selenocysteinyl-tRNA(Sec). L-Seryl-tRNA(Sec) + Selenophosphoric acid <=> L-Selenocysteinyl-tRNA(Sec) + Orthophosphate (R08219, EC 2.9.1.1). Catalysed by L-seryl-tRNA(Ser) seleniumtransferase: GCE86_11460.

Other genes on the map:
  GCE86_25655: tRNA-Ala [K14218]
  GCE86_29090: tRNA-Ala [K14218]
  GCE86_30695: tRNA-Ala [K14218]
  GCE86_19615: tRNA-Arg [K14219]
  GCE86_20435: tRNA-Arg [K14219]
  GCE86_24765: tRNA-Arg [K14219]
  GCE86_28660: tRNA-Arg [K14219]
  GCE86_18450: tRNA-Asn [K14220]
  GCE86_26745: tRNA-Asp [K14221]
  GCE86_02685: tRNA-Cys [K14222]
  GCE86_00750: tRNA-Gln [K14223]
  GCE86_29225: tRNA-Gln [K14223]
  GCE86_00755: tRNA-Glu [K14224]
  GCE86_00760: tRNA-Glu [K14224]
  GCE86_12875: tRNA-Glu [K14224]
  GCE86_26750: tRNA-Glu [K14224]
  GCE86_02680: tRNA-Gly [K14225]
  GCE86_02710: tRNA-Gly [K14225]
  GCE86_12870: tRNA-Gly [K14225]
  GCE86_19265: tRNA-Gly [K14225]
  GCE86_26045: tRNA-Gly [K14225]
  GCE86_00285: tRNA-His [K14226]
  GCE86_25650: tRNA-Ile [K14227]
  GCE86_00205: tRNA-Leu [K14228]
  GCE86_15095: tRNA-Leu [K14228]
  GCE86_16285: tRNA-Leu [K14228]
  GCE86_25935: tRNA-Leu [K14228]
  GCE86_30035: tRNA-Leu [K14228]
  GCE86_00300: tRNA-Lys [K14229]
  GCE86_00305: tRNA-Lys [K14229]
  GCE86_26930: tRNA-Lys [K14229]
  GCE86_18435: tRNA-Ile [K14230]
  GCE86_20980: tRNA-Met [K14230]
  GCE86_20985: tRNA-Met [K14230]
  GCE86_22300: tRNA-Met [K14230]
  GCE86_26740: tRNA-Phe [K14231]
  GCE86_05770: tRNA-Pro [K14232]
  GCE86_12880: tRNA-Pro [K14232]
  GCE86_19260: tRNA-Pro [K14232]
  GCE86_24305: tRNA-Pro [K14232]
  GCE86_24470: tRNA-Ser [K14233]
  GCE86_24505: tRNA-Ser [K14233]
  GCE86_24770: tRNA-Ser [K14233]
  GCE86_24815: tRNA-Ser [K14233]
  GCE86_22305: tRNA-Thr [K14234]
  GCE86_23645: tRNA-Thr [K14234]
  GCE86_27845: tRNA-Thr [K14234]
  GCE86_12885: tRNA-Trp [K14235]
  GCE86_22280: tRNA-Trp [K14235]
  GCE86_22325: tRNA-Tyr [K14236]
  GCE86_02690: tRNA-Val [K14237]
  GCE86_02715: tRNA-Val [K14237]
  GCE86_03015: tRNA-Val [K14237]
  GCE86_09315: tRNA-Val [K14237]
  GCE86_17930: tRNA-Val [K14237]
  GCE86_11465: tRNA-Sec [K14238]

The pathway described above: Aminoacyl-tRNA biosynthesis - Micromonospora terminaliae
KEGG pathway mtem00970
Class: Genetic Information Processing > Translation
